One subsystem of EMBL GEMs Dyella thiooxydans ATSB10, a genome-scale metabolic model of Dyella thiooxydans ATSB10: 9 reactions and 10 genes.
The model file names no subsystems; reactions are grouped by the subsystem or pathway that their identifiers have in BiGG, VMH, KEGG or MetaCyc, so a group may be only a fragment of its pathway.

- Acetate + ATP <-> Acetyl phosphate + ADP in the cytosol. Acetate kinase (EC 2.7.2.15), encoded by WP_063670875.1 or WP_063672202.1.
- Acetyl-CoA + Phosphate <-> Acetyl phosphate + Coenzyme A in the cytosol. Phosphotransacetylase (EC 2.3.1.8), encoded by WP_063670876.1.
- Acetate + ATP + Coenzyme A -> Acetyl-CoA + AMP + Diphosphate in the cytosol. Acetyl-CoA synthetase (EC 6.2.1.1), encoded by WP_063673435.1.
- Acetol + H+ + Nicotinamide adenine dinucleotide phosphate - reduced -> (S)-Propane-1,2-diol + Nicotinamide adenine dinucleotide phosphate in the cytosol. Aldose reductase (acetol), no gene assigned.
- Reduced glutathione + D-Lactaldehyde + Nicotinamide adenine dinucleotide <-> H+ + (R)-S-Lactoylglutathione + Nicotinamide adenine dinucleotide - reduced in the cytosol. D-Lactaldehyde NAD+ oxidoreductase (glutathione-formylating), encoded by WP_063673719.1.
- ATP [cytosol] + H2O [cytosol] + Sodium [cytosol] -> ADP [cytosol] + H+ [cytosol] + Phosphate [cytosol] + Sodium [extracellular space]. Sodium transport out via ABC system (EC 3.6.3.15, 3.6.3.7), encoded by WP_063673754.1 and WP_063673755.1.
- H+ + Oxaloacetate -> CO2 + Pyruvate in the cytosol. Oxaloacetate decarboxylase (EC 4.1.1.3), encoded by WP_063673347.1.
- Acetaldehyde + H+ + Nicotinamide adenine dinucleotide - reduced -> Ethanol + Nicotinamide adenine dinucleotide in the cytosol. Alcohol dehydrogenase  reverse rxn  acetaldehyde   ethanol (EC 1.1.1.71), encoded by WP_063670996.1.
- Ethanol + Nicotinamide adenine dinucleotide <-> Acetaldehyde + H+ + Nicotinamide adenine dinucleotide - reduced in the cytosol. Alcohol dehydrogenase (ethanol) (EC 1.1.1.71), encoded by WP_063670996.1 or WP_063671483.1 or WP_063673719.1.

Subsystem: Pyruvate metabolism